Organism: Brachypodium distachyon
Source: MapMan bin assignment (PLAZA 5.0)

Genes assigned to this bin (1):
- LOC100843372 (protein PHYLLO, chloroplastic)

MapMan bin: Coenzyme metabolism > phylloquinone biosynthesis > multifunctional phylloquinone biosynthesis protein (PHYLLO)
Identifier: 7.14.3
Parent bin: Coenzyme metabolism > phylloquinone biosynthesis
